Gluconeogenesis in Lutispora thermophila DSM 19022

Class: Carbohydrate biosynthesis. Proteins placed by automatic annotation (unreviewed entries).

Member: glucose-6-phosphate isomerase (EC 5.3.1.9). Genes: pgi (SAMN02745176_03142, A0A1M6I983)
  alpha-D-glucose 6-phosphate = beta-D-fructose 6-phosphate [RHEA:11816]
Member: triose-phosphate isomerase (EC 5.3.1.1). Genes: tpiA (SAMN02745176_02690, A0A1M6H8B9)
  D-glyceraldehyde 3-phosphate = dihydroxyacetone phosphate [RHEA:18585]
Member: phosphoenolpyruvate carboxykinase (ATP) (EC 4.1.1.49). Genes: pckA (SAMN02745176_00756, A0A1M6CGN2)
  oxaloacetate + ATP = phosphoenolpyruvate + ADP + CO2 [RHEA:18617]
Member: L-serine ammonia-lyase (EC 4.3.1.17). Genes: SAMN02745176_00717 (A0A1M6CD54)
  L-serine = pyruvate + NH4(+) [RHEA:19169]
